# Motor proteins - Lucilia sericata (common green bottle fly)
KEGG pathway lsq04814
Organism: Lucilia sericata (common green bottle fly) (Eukaryotes > Animals > Insects > Diptera)
The steps and any description are KEGG's general ones. This genome's genes are matched to them by orthology.
Class: Cellular Processes > Cell motility

[Genes]
  Dhc64C (119600906): dynein heavy chain, cytoplasmic isoform X1 [K10413]
  btv (119604355): LOW QUALITY PROTEIN: cytoplasmic dynein 2 heavy chain 1 [K10414]
  sw (119602722): cytoplasmic dynein 1 intermediate chain isoform X1 [K10415]
  119602735: cytoplasmic dynein 1 intermediate chain-like [K10415]
  Dlic (119601993): cytoplasmic dynein 1 light intermediate chain 1 [K10416]
  119615502: cytoplasmic dynein 2 light intermediate chain 1-like [K10417]
  119615662: cytoplasmic dynein 2 light intermediate chain 1-like [K10417]
  119602745: dynein light chain 2, cytoplasmic [K10418]
  robl (119600081): dynein light chain roadblock-type 2 [K10419]
  119614969: dynein light chain roadblock-type 2-like [K10419]
  119614970: dynein light chain roadblock-type 2-like [K10419]
  119614977: dynein light chain roadblock-type 2-like [K10419]
  119615083: dynein light chain roadblock-type 2-like [K10419]
  119615084: dynein light chain roadblock-type 2-like [K10419]
  Dlc90F (119603442): dynein light chain Tctex-type [K10420]
  119601279: LOW QUALITY PROTEIN: dynein heavy chain 8, axonemal-like [K10408]
  Dhc62B (119602569): dynein heavy chain 12, axonemal [K10408]
  119603766: dynein beta chain, ciliary [K10408]
  119608503: LOW QUALITY PROTEIN: dynein heavy chain 5, axonemal-like [K10408]
  119609274: LOW QUALITY PROTEIN: dynein heavy chain 6, axonemal-like [K10408]
  kl-2 (119609572): dynein heavy chain 2, axonemal isoform X1 [K10408]
  Dhc98D (119609744): dynein heavy chain 10, axonemal isoform X1 [K10408]
  119610564: dynein beta chain, ciliary [K10408]
  119611476: dynein heavy chain 6, axonemal-like [K10408]
  Dhc36C (119612102): LOW QUALITY PROTEIN: dynein heavy chain 7, axonemal [K10408]
  119615506: LOW QUALITY PROTEIN: dynein beta chain, ciliary-like [K10408]
  119613229: dynein intermediate chain 2, ciliary isoform X1 [K10409]
  119611763: LOW QUALITY PROTEIN: dynein intermediate chain 3, ciliary-like [K11143]
  119613929: LOW QUALITY PROTEIN: dynein intermediate chain 3, ciliary-like [K11143]
  mmm (119602739): dynein intermediate chain 3, axonemal [K24722]
  119602400: dynein intermediate chain 4, axonemal-like [K24723]
  119610718: dynein intermediate chain 4, axonemal [K24723]
  Dnali1 (119607236): putative inner dynein arm light chain, axonemal [K10410]
  119605115: dynein light chain 1, axonemal [K10411]
  ODA-Dnal1 (119610691): dynein light chain 1, axonemal [K10411]
  119608088: dynein light chain 4, axonemal [K10412]
  DCTN1-p150 (119611537): dynactin subunit 1 [K04648]
  DCTN2-p50 (119607420): dynactin subunit 2 [K10424]
  DCTN3-p24 (119600549): uncharacterized protein LOC119600549 [K10425]
  DCTN4-p62 (119605156): dynactin subunit 4 [K10426]
  DCTN5-p25 (119600156): dynactin subunit 5 [K10427]
  DCTN6-p27 (119600159): dynactin subunit 6 isoform X1 [K10428]
  Arp1 (119605749): actin-related protein 1 [K16575]
  Arp10 (119601390): actin-related protein 10 [K16576]
  cpb (119610220): F-actin-capping protein subunit beta [K10365]
  119609593: LOW QUALITY PROTEIN: bicaudal D-related protein homolog [K16756]
  hook (119599970): protein hook [K16536]
  119606503: tubulin alpha-3 chain isoform X1 [K07374]
  alphaTub67C (119608037): tubulin alpha-4 chain [K07374]
  119612234: tubulin alpha-1 chain [K07374]
  betaTub56D (119600594): tubulin beta-1 chain [K07375]
  betaTub97EF (119602217): tubulin beta chain isoform X1 [K07375]
  betaTub85D (119611024): tubulin beta-2 chain [K07375]
  gammaTub23C (119602317): tubulin gamma-1 chain [K10389]
  119610652: tubulin gamma-1 chain-like [K10389]
  Khc (119603559): kinesin heavy chain [K10396; EC 5.6.1.3]
  Klc (119611877): kinesin light chain isoform X1 [K10407]
  Klp64D (119600422): kinesin-like protein KIF3A [K10394]
  Klp68D (119605836): kinesin-like protein Klp68D [K20196]
  Kap3 (119608342): kinesin-associated protein 3 isoform X1 [K25388]
  119607171: kinesin-like protein KIF17 [K20198]
  unc-104 (119607421): LOW QUALITY PROTEIN: kinesin-like protein unc-104 [K10392]
  119600488: mediator of RNA polymerase II transcription subunit 12 [K17914]
  Khc-73 (119607203): kinesin-like protein KIF13B [K17914]
  neb (119600789): kinesin-like protein KIF14 [K17915]
  Klp98A (119601344): kinesin-like protein Klp98A isoform X1 [K17916]
  Klp3A (119602542): chromosome-associated kinesin KIF4A isoform X1 [K10395]
  Klp61F (119605905): kinesin-like protein Klp61F [K10398]
  sub (119611334): kinesin-like protein subito [K10402]
  pav (119612709): kinesin-like protein KIF23 [K17387]
  119609365: LOW QUALITY PROTEIN: golgin subfamily B member 1-like [K11498]
  119603694: kinesin-like protein KIF18A [K10401]
  119603699: kinesin-like protein KIF18A [K10401]
  Kif19A (119601621): kinesin-like protein KIF19 [K26157]
  119599722: LOW QUALITY PROTEIN: kinesin-like protein CG14535 [K10404]
  Klp10A (119614516): kinesin-like protein Klp10A [K10393]
  119615208: LOW QUALITY PROTEIN: kinesin-like protein Klp10A [K10393]
  119603649: protein claret segregational [K10405; EC 5.6.1.4]
  Myo31DF (119602717): unconventional myosin ID [K10356]
  Myo95E (119605873): unconventional myosin-Ia isoform X1 [K10356]
  Myo61F (119606324): unconventional myosin IC isoform X1 [K10356]
  ninaC (119606894): neither inactivation nor afterpotential protein C [K08834; EC 2.7.11.1]
  didum (119615351): unconventional myosin-Va isoform X1 [K10357]
  jar (119608580): myosin heavy chain 95F isoform X1 [K10358]
  119602114: myosin-VIIa isoform X1 [K10359]
  ck (119607598): myosin-VIIa [K10359]
  Myo10A (119602149): unconventional myosin-XV [K10361]
  Mhcl (119601536): unconventional myosin-XVIIIa isoform X1 [K10362]
  Mhc (119607659): myosin heavy chain, muscle isoform X1 [K17751]
  zip (119603040): myosin heavy chain, non-muscle isoform X1 [K10352]
  Mlc-c (119609938): myosin-2 essential light chain isoform X1 [K12751]
  sqh (119611433): myosin regulatory light chain sqh [K12757]
  119599624: actin-57B [K05692]
  119605489: actin-5C [K05692]
  119610790: actin-87E [K05692]
  119613094: actin-5, muscle-specific [K05692]
  119614791: LOW QUALITY PROTEIN: actin, indirect flight muscle-like [K05692]
  119610847: actin-like [K10355]
  TpnT (119604505): troponin T, skeletal muscle isoform X1 [K12046]
  Tm2 (119605418): tropomyosin-2 [K10374]
